Organism: Vigna radiata
Source: PlantRegMap
Method: promoter scan with the factor's binding motif, no further support

Genes with the motif in their promoter (170):
Vradi01g13370 Vradi08g10910 Vradi0373s00060 Vradi06g10940 Vradi09g00020 Vradi07g26650 Vradi02g01220 Vradi0007s01310 Vradi07g28720 Vradi11g10560 Vradi08g04410 Vradi01g02850 Vradi02g01740 Vradi08g07750 Vradi09g05360 Vradi10g07790 Vradi03g02090 Vradi02g03310 Vradi08g10760 Vradi03g02000 Vradi0023s00500 Vradi07g20930 Vradi08g21540 Vradi01g04880 Vradi07g25360
Vradi06g11270 Vradi07g03240 Vradi03g09230 Vradi11g00900 Vradi06g04720 Vradi0023s00790 Vradi07g12970 Vradi02g07140 Vradi08g10840 Vradi11g08130 Vradi09g03740 Vradi11g01880 Vradi07g02580 Vradi05g21760 Vradi0007s01630 Vradi10g02790 Vradi11g03440 Vradi10g08870 Vradi07g28770 Vradi10g07730 Vradi11g08870 Vradi0361s00050 Vradi0007s02520 Vradi02g07200 Vradi11g05670
Vradi0335s00010 Vradi0095s00160 Vradi0023s00280 Vradi0091s00220 Vradi09g01470 Vradi05g10230 Vradi05g02720 Vradi05g12020 Vradi10g05610 Vradi04g01460 Vradi06g09030 Vradi0195s00040 Vradi01g08940 Vradi05g06920 Vradi08g07270 Vradi04g05320 Vradi06g13900 Vradi07g27930 Vradi05g11440 Vradi01g00070 Vradi07g14930 Vradi02g01780 Vradi0178s00010 Vradi0445s00020 Vradi05g18060
Vradi04g09240 Vradi11g04890 Vradi05g08870 Vradi06g07370 Vradi02g10730 Vradi06g04840 Vradi04g07400 Vradi01g09220 Vradi07g28260 Vradi07g05660 Vradi11g11780 Vradi01g00900 Vradi11g00680 Vradi08g07090 Vradi01g13890 Vradi03g05930 Vradi0337s00010 Vradi07g24910 Vradi09g01410 Vradi0247s00090 Vradi08g07780 Vradi10g06990 Vradi11g02730 Vradi06g16730 Vradi07g14310
Vradi05g06960 Vradi04g09930 Vradi06g06900 Vradi07g26790 Vradi11g01470 Vradi07g11170 Vradi01g07730 Vradi07g16370 Vradi05g14930 Vradi09g04210 Vradi05g16260 Vradi07g02370 Vradi0252s00060 Vradi0048s00840 Vradi09g06020 Vradi05g16670 Vradi0253s00120 Vradi02g10010 Vradi08g04480 Vradi0095s00110 Vradi07g06020 Vradi0111s00230 Vradi10g07700 Vradi05g13710 Vradi04g03960
Vradi0108s00140 Vradi09g02050 Vradi0337s00090 Vradi05g16730 Vradi05g02380 Vradi10g06610 Vradi06g10550 Vradi01g02690 Vradi0023s00830 Vradi08g01930 Vradi06g02600 Vradi09g01500 Vradi07g08250 Vradi07g08650 Vradi07g26930 Vradi07g21390 Vradi08g18700 Vradi08g14000 Vradi07g10200 Vradi07g29860 Vradi03g03490 Vradi06g06360 Vradi03g06380 Vradi08g14130 Vradi0048s00310
Vradi06g01950 Vradi08g00730 Vradi08g10510 Vradi03g02190 Vradi08g15530 Vradi07g06790 Vradi03g01950 Vradi02g04220 Vradi01g09550 Vradi0510s00020 Vradi07g01230 Vradi0171s00130 Vradi08g02900 Vradi07g10970 Vradi08g08310 Vradi06g15810 Vradi07g30040 Vradi10g01530 Vradi05g13160 Vradi11g01280

Regulon: Vradi04g09510 targets
